L-phenylalanine biosynthesis in Deinococcus grandis

Class: Amino-acid biosynthesis. Proteins placed by automatic annotation (unreviewed entries).

Sub-pathway: phenylpyruvate from prephenate
Step 1 of 1: prephenate dehydratase (EC 4.2.1.51). Genes: DEIGR_101645 (A0A100HJ00)
  prephenate + H(+) = 3-phenylpyruvate + CO2 + H2O [RHEA:21648]
